Riboflavin biosynthesis in Vibrio aerogenes CECT 7868

Class: Cofactor biosynthesis. Proteins placed by automatic annotation (unreviewed entries).

Sub-pathway: 2-hydroxy-3-oxobutyl phosphate from D-ribulose 5-phosphate
Step 1 of 1: 3,4-dihydroxy-2-butanone-4-phosphate synthase (EC 4.1.99.12). Genes: ribBA (VA7868_00742, A0A1M5WI06), ribB (VA7868_04243, A0A1M6DID2)
  D-ribulose 5-phosphate = (2S)-2-hydroxy-3-oxobutyl phosphate + formate + H(+) [RHEA:18457]

Sub-pathway: 5-amino-6-(D-ribitylamino)uracil from GTP
Step 1 of 4: GTP cyclohydrolase II (EC 3.5.4.25). Genes: ribA (VA7868_04360, A0A1M6DZA6)
  GTP + 4 H2O = 2,5-diamino-6-hydroxy-4-(5-phosphoribosylamino)-pyrimidine + formate + 2 phosphate + 3 H(+) [RHEA:23704]
Step 2 of 4: diaminohydroxyphosphoribosylaminopyrimidine deaminase (EC 3.5.4.26); 5-amino-6-(5-phosphoribosylamino)uracil reductase (EC 1.1.1.193). Genes: ribD (VA7868_00744, A0A1M5WIC5)
  2,5-diamino-6-hydroxy-4-(5-phosphoribosylamino)-pyrimidine + H2O + H(+) = 5-amino-6-(5-phospho-D-ribosylamino)uracil + NH4(+) [RHEA:21868]
  5-amino-6-(5-phospho-D-ribitylamino)uracil + NADP(+) = 5-amino-6-(5-phospho-D-ribosylamino)uracil + NADPH + H(+) [RHEA:17845]

Sub-pathway: riboflavin from 2-hydroxy-3-oxobutyl phosphate and 5-amino-6-(D-ribitylamino)uracil
Step 1 of 2: 6,7-dimethyl-8-ribityllumazine synthase (EC 2.5.1.78). Genes: ribE_1 (VA7868_00741, A0A1M5WI09)
  (2S)-2-hydroxy-3-oxobutyl phosphate + 5-amino-6-(D-ribitylamino)uracil = 6,7-dimethyl-8-(1-D-ribityl)lumazine + phosphate + 2 H2O + H(+) [RHEA:26152]
